Pathway: Penicillin and cephalosporin biosynthesis - Bipolaris sorokiniana
KEGG pathway bsc00311
Organism: Bipolaris sorokiniana (Eukaryotes > Fungi > Ascomycetes > Dothideomycetes)
Projected from a reference pathway through KEGG orthologs, so not all of it need apply to this organism.
Class: Metabolism > Biosynthesis of other secondary metabolites

Penicillins (Penams) and cephalosporins (cephems) are beta-lactam antibiotics containing 6-aminopenicillanate (6-APA) and 7-aminocephalosporanate (7-ACA) nuclei, respectively. 6-APA and 7-ACA are key intermediates for a variety of semisynthetic penicillin and cephalosporin derivatives. Penicillins are produced only by fungi, while cephalosporins (including cephamycins) are produced by fungi and bacteria. Both antibiotics are synthesized from L-2-aminoadipate, L-cysteine and L-valine through a common pathway. It starts with the condensation of these three amino acids by the non-ribosomal peptide synthetase to form the tripeptide delta-(L-2-aminoadipyl)-L-cysteinyl-D-valine (ACV). The linear ACV tripeptide is then converted to bicyclic isopenicillin N by isopenicillin N synthase, in which the beta-lactam ring is formed. Isopenicillin N is the branch point of penicillin and cephalosporin pathways.

Reactions
- Cephalosporin C => (7R)-7-(5-Carboxy-5-oxopentanoyl)aminocephalosporinate. Cephalosporin C + H2O + Oxygen <=> (7R)-7-(5-Carboxy-5-oxopentanoyl)aminocephalosporinate + Ammonia + Hydrogen peroxide (R07400, EC 1.4.3.3). Catalysed by D-amino-acid oxidase: COCSADRAFT_100696, COCSADRAFT_166933.

Other genes on the map
- COCSADRAFT_119065: hypothetical protein [K19200]
